A KEGG organism pathway
Organism: Rhodoluna sp. KAS3 (Prokaryotes > Bacteria > Actinomycetota > Rhodoluna)
Genes are placed on KEGG's reference pathway by orthology. The organism may not use every step.
Only part of this genome's gene assignments is listed here.

Reactions:
- Dolichyl phosphate D-mannose + [Protein]-L-serine <=> Dolichyl phosphate + G13027 (R07620, EC 2.4.1.109). Catalysed by dolichyl-phosphate-mannose-protein mannosyltransferase: RKAS3_09660.

This pathway is Other types of O-glycan biosynthesis - Rhodoluna sp. KAS3.
KEGG pathway rhok00514
Class: Metabolism > Glycan biosynthesis and metabolism
